Target: Ppbp
Organism: Mus musculus (translated from human by orthology)
Identifier: Q9EQI5

Regulation collected from pathway and interaction resources:
- Ctsg (Cathepsin G) activates Ppbp [HINT, HPRD, SPIKE, Wang; PMID 1387511, 1873479, 16189514]
- Spi1 (Transcription factor PU.1) acts on Ppbp [SPIKE; PMID 9334192]
- Signalling regulators without a cited paper, each activates Ppbp: Ctrl, Pdgfa [Wang]
- Spi1 (Transcription factor PU.1) induces transcription of Ppbp [DoRothEA-A, HOCOMOCO, PAZAR, RegNetwork, TFactS, TRED, DoRothEA confidence A; PMID 9334192]
- Tbp (TATA-box-binding protein) induces transcription of Ppbp [TRRUST, DoRothEA confidence D; PMID 7958954]
- Binding partners, no direction known: Cops7a [HPRD, SPIKE; PMID 16169070]; Cox17 [HPRD, SPIKE; PMID 16169070]; Dmwd [HPRD, SPIKE; PMID 16169070]; Efna1 [HPRD, Lit-BM-17, SPIKE; PMID 16169070, 21900206]; Ppbp [HINT, HPRD, InnateDB; PMID 7706245, 8051099, 9047370, 8195702]; Scfd1 [HPRD, SPIKE; PMID 16169070]; Strn4 [HPRD, SPIKE; PMID 16169070]